Organism: Haliscomenobacter hydrossis DSM 1100. Proteins placed by automatic annotation (unreviewed entries).

Sub-pathway: FMN from riboflavin (ATP route)
Step 1 of 1: riboflavin kinase (EC 2.7.1.26); FAD synthase (EC 2.7.7.2). Genes: Halhy_6505 (F4KSH0)
  riboflavin + ATP = FMN + ADP + H(+) [RHEA:14357]
  FMN + ATP + H(+) = FAD + diphosphate [RHEA:17237]

Pathway: FMN biosynthesis (cofactor biosynthesis) in Haliscomenobacter hydrossis DSM 1100.
